UMP biosynthesis via de novo pathway in Entamoeba dispar SAW760

Class: Pyrimidine metabolism. Proteins placed by automatic annotation (unreviewed entries).

Other members. Genes: EDI_044620 (B0EHW2)
